Organism: Pseudobdellovibrio exovorus JSS, genome GCF_000348725.1 (Bdellovibrionota); 9 of 9 orthologous groups of one pathway present.

- LpxA, Acyl-[acyl carrier protein]--UDP-N-acetylglucosamine O-acyltransferase (COG1043; EC 2.3.1.129): A11Q_RS04610 (WP_015469624.1, 269 aa)
  a (3R)-hydroxyacyl-[ACP] + UDP-N-acetyl-alpha-D-glucosamine = a UDP-3-O-[(3R)-3-hydroxyacyl]-N-acetyl-alpha-D-glucosamine + holo-[ACP]
- LpxC, UDP-3-O-acyl-N-acetylglucosamine deacetylase (COG0774; EC 3.5.1.108): A11Q_RS04865 (WP_015469675.1, 300 aa)
  a UDP-3-O-[(3R)-3-hydroxyacyl]-N-acetyl-alpha-D-glucosamine + H2O = a UDP-3-O-[(3R)-3-hydroxyacyl]-alpha-D-glucosamine + acetate
- LpxD, UDP-3-O-[3-hydroxymyristoyl] glucosamine N-acyltransferase (COG1044; EC 2.3.1.191): A11Q_RS03940 (WP_015469490.1, 333 aa)
  a UDP-3-O-[(3R)-3-hydroxyacyl]-alpha-D-glucosamine + a (3R)-hydroxyacyl-[ACP] = a UDP-2-N,3-O-bis[(3R)-3-hydroxyacyl]-alpha-D-glucosamine + holo-[ACP] + H(+)
- LpxB, Lipid A disaccharide synthetase (COG0763; EC 2.4.1.182): A11Q_RS04620 (WP_015469626.1, 383 aa)
  a lipid X + a UDP-2-N,3-O-bis[(3R)-3-hydroxyacyl]-alpha-D-glucosamine = a lipid A disaccharide + UDP + H(+)
- LpxK, Tetraacyldisaccharide-1-P 4'-kinase (Lipid A 4'-kinase) (COG1663; EC 2.7.1.130): A11Q_RS04625 (WP_015469627.1, 325 aa)
  a lipid A disaccharide + ATP = a lipid IVA + ADP + H(+)
- KdsA, 3-deoxy-D-manno-octulosonic acid (KDO) 8-phosphate synthase (COG2877; EC 2.5.1.55): A11Q_RS09455 (WP_015470586.1, 284 aa)
  D-arabinose 5-phosphate + phosphoenolpyruvate + H2O = 3-deoxy-alpha-D-manno-2-octulosonate-8-phosphate + phosphate
- KdsB, CMP-2-keto-3-deoxyoctulosonic acid synthetase (COG1212; EC 2.7.7.38): A11Q_RS03615 (WP_015469431.1, 240 aa)
  3-deoxy-alpha-D-manno-oct-2-ulosonate + CTP = CMP-3-deoxy-beta-D-manno-octulosonate + diphosphate
- KdtA, 3-deoxy-D-manno-octulosonic-acid transferase (COG1519; EC 2.4.99.12;EC 2.4.99.13): A11Q_RS05035 (WP_083860478.1, 430 aa)
  a lipid IVA + CMP-3-deoxy-beta-D-manno-octulosonate = an alpha-Kdo-(2->6)-lipid IVA + CMP + H(+); an alpha-Kdo-(2->6)-lipid IVA + CMP-3-deoxy-beta-D-manno-octulosonate = an alpha-Kdo-(2->4)-alpha-Kdo-(2->6)-lipid IVA + CMP + H(+)
- LpxP, Palmitoleoyl-ACP: Kdo2-lipid-IV acyltransferase (COG1560; EC 2.3.1.242): A11Q_RS04630 (WP_015469628.1, 290 aa)
  (9Z)-hexadecenoyl-[ACP] + alpha-Kdo-(2->4)-alpha-Kdo-(2->6)-lipid IVA (E. coli) = (9Z)-hexadecenoyl-(Kdo)2-lipid IVA (E. coli) + holo-[ACP]

Pathway or system: Lipid A biosynthesis.
